# beta-Lactam resistance - Streptococcus australis
KEGG pathway saup01501
Organism: Streptococcus australis (Prokaryotes > Bacteria > Bacilli > Streptococcus)
Derived from the reference map by orthology, which does not show that the pathway is active here.
Class: Human Diseases > Drug resistance: antimicrobial

[Interactions and regulation (reference wiring, genes placed by orthology)]
  NCTC3168_00762 [ampC] inhibits beta-Lactam antibiotics.
  beta-Lactam antibiotics inhibits pbp1A, pbp1B, pbp2A, pbpB and pbpX.
  beta-Lactam antibiotics indirectly activates aliA_1 group (aliA_1, amiA, sarA, aliA_3, aliA2, amiC, amiD, gsiA_2, gsiA_1).

[Genes]
  NCTC3168_00762: beta-lactamase [K01467; EC 3.5.2.6]
  aliA_1 (NCTC3168_00138): oligopeptide ABC transporter binding protein [K15580]
  amiA (NCTC3168_00342): oligopeptide ABC transporter binding protein [K15580]
  sarA (NCTC3168_00343): oligopeptide ABC transporter periplasmic protein [K15580]
  aliA_3 (NCTC3168_00444): AliA protein [K15580]
  aliA2 (NCTC3168_01454): oligopeptide ABC transporter binding protein [K15580]
  amiC (NCTC3168_00341): oligopeptide ABC transporter permease [K15581]
  amiD (NCTC3168_00340): oligopeptide ABC transporter membrane protein [K15582]
  gsiA_2 (NCTC3168_00339): oligopeptide transport ATP-binding protein [K15583]
  gsiA_1 (NCTC3168_00338): oligopeptide transport ATP-binding protein [K10823]
  pbp1A (NCTC3168_00270): penicillin-binding protein 1A [K05366; EC 2.4.99.28, 3.4.16.4]
  pbp1B (NCTC3168_00568): penicillin-binding protein 1B [K03693]
  pbp2A (NCTC3168_00877): penicillin-binding protein 2A [K12555; EC 2.4.99.28, 3.4.16.4]
  pbpB (NCTC3168_00101): penicillin-binding protein 2B [K00687]
  pbpX (NCTC3168_00281): Penicillin-binding protein 2X [K12556]
